Phosphatidylglycerol biosynthesis in Lentilactobacillus kisonensis DSM 19906 = JCM 15041

Class: Phospholipid metabolism. Proteins placed by automatic annotation (unreviewed entries).

Sub-pathway: phosphatidylglycerol from CDP-diacylglycerol
Step 1 of 2: CDP-diacylglycerol--glycerol-3-phosphate 1-phosphatidyltransferase (EC 2.7.8.5). Genes: FC98_GL000562 (A0A0R1NVR1)
  a CDP-1,2-diacyl-sn-glycerol + sn-glycerol 3-phosphate = a 1,2-diacyl-sn-glycero-3-phospho-(1'-sn-glycero-3'-phosphate) + CMP + H(+) [RHEA:12593]
